Porphyrin metabolism - Tsukamurella sp. PLM1
KEGG pathway tsd00860
Organism: Tsukamurella sp. PLM1 (Prokaryotes > Bacteria > Actinomycetota > Tsukamurella)
Projected from a reference pathway through KEGG orthologs, so not all of it need apply to this organism.
Class: Metabolism > Metabolism of cofactors and vitamins

Siroheme biosynthesis, glutamyl-tRNA => siroheme (module M00846, complete in this genome)
Step 1: L-Glutamyl-tRNA(Glu) => (S)-4-Amino-5-oxopentanoate. L-Glutamyl-tRNA(Glu) + NADPH + H+ <=> (S)-4-Amino-5-oxopentanoate + tRNA(Glu) + NADP+ (R04109, EC 1.2.1.70). Catalysed by glutamyl-tRNA reductase: hemA (MTP03_05590).
Step 2: (S)-4-Amino-5-oxopentanoate => 5-Aminolevulinate. 5-Aminolevulinate <=> (S)-4-Amino-5-oxopentanoate (R02272, EC 5.4.3.8). Catalysed by glutamate-1-semialdehyde 2,1-aminomutase: hemL (MTP03_05810).
Step 3: 5-Aminolevulinate => Porphobilinogen. 2 5-Aminolevulinate <=> Porphobilinogen + 2 H2O (R00036, EC 4.2.1.24). Catalysed by porphobilinogen synthase: hemB (MTP03_05620).
Step 4: Porphobilinogen => Hydroxymethylbilane. 4 Porphobilinogen + H2O <=> Hydroxymethylbilane + 4 Ammonia (R00084, EC 2.5.1.61). Catalysed by hydroxymethylbilane synthase: hemC (MTP03_05600).
Step 5: Hydroxymethylbilane => Uroporphyrinogen III. Hydroxymethylbilane <=> Uroporphyrinogen III + H2O (R03165, EC 4.2.1.75). Catalysed by uroporphyrinogen-III synthase: MTP03_15550; uroporphyrinogen III methyltransferase / synthase: hemD (MTP03_05610).
Step 6: Uroporphyrinogen III => Precorrin 2. 2 S-Adenosyl-L-methionine + Uroporphyrinogen III <=> 2 S-Adenosyl-L-homocysteine + Precorrin 2 (R03194, EC 2.1.1.107). Catalysed by uroporphyrin-III C-methyltransferase / precorrin-2 dehydrogenase / sirohydrochlorin ferrochelatase: cysG (MTP03_18740); uroporphyrinogen III methyltransferase / synthase: hemD.
Step 7: Precorrin 2 => Sirohydrochlorin. Precorrin 2 + NAD+ <=> Sirohydrochlorin + NADH + H+ (R03947, EC 1.3.1.76). Catalysed by uroporphyrin-III C-methyltransferase / precorrin-2 dehydrogenase / sirohydrochlorin ferrochelatase: cysG.
Step 8: Sirohydrochlorin => Siroheme. Siroheme + 2 H+ <=> Fe2+ + Sirohydrochlorin (R02864, EC 4.99.1.4). Catalysed by uroporphyrin-III C-methyltransferase / precorrin-2 dehydrogenase / sirohydrochlorin ferrochelatase: cysG.

Cobalamin biosynthesis, aerobic, uroporphyrinogen III => precorrin 2 => cobyrinate a,c-diamide (module M00925, partly present)
Step 1: Uroporphyrinogen III => Precorrin 2. Reaction R03194 (cysG, hemD), as in step 6 of module M00846.
Step 2: Precorrin 2 => Precorrin 3A. S-Adenosyl-L-methionine + Precorrin 2 <=> S-Adenosyl-L-homocysteine + Precorrin 3A + H+ (R03948, EC 2.1.1.130). Catalysed by precorrin-2 C20-methyltransferase / precorrin-3B C17-methyltransferase: MTP03_24820.
Step 3: Precorrin 3A => Precorrin 3B. Precorrin 3A + Oxygen + NADH + H+ <=> Precorrin 3B + NAD+ + H2O (R05217, EC 1.14.13.83). Catalysed by precorrin-3B synthase: cobG (MTP03_24840).
Step 4: Precorrin 3B => Precorrin 4. S-Adenosyl-L-methionine + Precorrin 3B <=> S-Adenosyl-L-homocysteine + Precorrin 4 (R05180, EC 2.1.1.131). Catalysed by precorrin-2 C20-methyltransferase / precorrin-3B C17-methyltransferase: MTP03_24820.
Step 5: Precorrin 4 => Precorrin 5. S-Adenosyl-L-methionine + Precorrin 4 <=> S-Adenosyl-L-homocysteine + Precorrin 5 (R05181, EC 2.1.1.133). Catalysed by precorrin-4/cobalt-precorrin-4 C11-methyltransferase: cobM (MTP03_24730).
Step 6: Precorrin 5 => Precorrin 6X. Precorrin 6X + Acetate + S-Adenosyl-L-homocysteine <=> Precorrin 5 + S-Adenosyl-L-methionine + H2O (R05219, EC 2.1.1.152). Catalysed by precorrin-6A synthase: MTP03_08270.
Step 7: Precorrin 6X => Precorrin 6Y. Precorrin 6Y + NADP+ <=> Precorrin 6X + NADPH + H+ (R05150, EC 1.3.1.54). Catalysed by precorrin-6A/cobalt-precorrin-6A reductase: MTP03_24740.
Step 8: Precorrin 6Y => Precorrin 8X. 2 S-Adenosyl-L-methionine + Precorrin 6Y <=> 2 S-Adenosyl-L-homocysteine + Precorrin 8X + CO2 (R05149, EC 2.1.1.132). Catalysed by precorrin-6B C5,15-methyltransferase / cobalt-precorrin-6B C5,C15-methyltransferase: MTP03_24720.
Step 9: Precorrin 8X <=> Hydrogenobyrinate (R05177, EC 5.4.99.61). Catalysed by precorrin-8X/cobalt-precorrin-8 methylmutase: MTP03_24830.
Step 10: Hydrogenobyrinate => Hydrogenobyrinate a,c diamide. Hydrogenobyrinate + 2 L-Glutamine + 2 ATP + 2 H2O <=> Hydrogenobyrinate a,c diamide + 2 Orthophosphate + 2 L-Glutamate + 2 ADP (R05224, EC 6.3.5.9). Catalysed by cobyrinic acid a,c-diamide synthase: MTP03_18640.
Step 11: Hydrogenobyrinate a,c diamide => Cob(II)yrinate a,c diamide. Hydrogenobyrinate a,c diamide + Cobalt ion + ATP + H2O <=> Cob(II)yrinate a,c diamide + Orthophosphate + ADP + H+ (R05227, EC 6.6.1.2). Catalysed by cobaltochelatase CobN: cobN (MTP03_24870).

Cobalamin biosynthesis, cobyrinate a,c-diamide => cobalamin (module M00122, partly present)
Step 1: Cob(II)yrinate a,c diamide => Adenosyl cobyrinate a,c diamide. 2 ATP + 2 Cob(II)yrinate a,c diamide + [Reduced NADPH---hemoprotein reductase] <=> 2 Triphosphate + 2 Adenosyl cobyrinate a,c diamide + [Oxidized NADPH---hemoprotein reductase] (R12184, EC 2.5.1.17). Catalysed by cob(I)alamin adenosyltransferase: MTP03_13170; cob(I)alamin adenosyltransferase: cobO (MTP03_18630).
Step 2: Adenosyl cobyrinate a,c diamide => Adenosyl cobyrinate hexaamide. Adenosyl cobyrinate a,c diamide + 4 L-Glutamine + 4 ATP + 4 H2O <=> Adenosyl cobyrinate hexaamide + 4 L-Glutamate + 4 Orthophosphate + 4 ADP (R05225, EC 6.3.5.10). Catalysed by adenosylcobyric acid synthase: cobQ (MTP03_18550).
Step 3: Adenosyl cobyrinate hexaamide => Adenosyl cobinamide. ATP + Adenosyl cobyrinate hexaamide + (R)-1-Aminopropan-2-ol <=> ADP + Orthophosphate + Adenosyl cobinamide (R07302, EC 6.3.1.10). Catalysed by adenosylcobinamide-phosphate synthase: MTP03_31170.
Step 4: Adenosyl cobinamide => Adenosyl cobinamide phosphate. Adenosyl cobinamide + ATP <=> Adenosyl cobinamide phosphate + ADP (R05221, EC 2.7.1.156). Catalysed by adenosylcobinamide kinase / adenosylcobinamide-phosphate guanylyltransferase: MTP03_30600. Alternatively: Adenosyl cobinamide + GTP <=> Adenosyl cobinamide phosphate + GDP (R06558, EC 2.7.1.156). Catalysed by adenosylcobinamide kinase / adenosylcobinamide-phosphate guanylyltransferase: MTP03_30600.
  Alternative to steps 3-4: Adenosyl cobyrinate hexaamide => Adenosyl cobinamide phosphate. Adenosyl cobyrinate hexaamide + D-1-Aminopropan-2-ol O-phosphate + ATP <=> Adenosyl cobinamide phosphate + ADP + Orthophosphate (R06529, EC 6.3.1.10). Catalysed by adenosylcobinamide-phosphate synthase: MTP03_31170.
Step 5: Adenosyl cobinamide phosphate => Adenosine-GDP-cobinamide. Adenosyl cobinamide phosphate + GTP <=> Adenosine-GDP-cobinamide + Diphosphate (R05222, EC 2.7.7.62). Catalysed by adenosylcobinamide kinase / adenosylcobinamide-phosphate guanylyltransferase: MTP03_30600.
Step 6: New starting compound: Dimethylbenzimidazole => N1-(5-Phospho-alpha-D-ribosyl)-5,6-dimethylbenzimidazole. Nicotinate D-ribonucleotide + Dimethylbenzimidazole <=> Nicotinate + N1-(5-Phospho-alpha-D-ribosyl)-5,6-dimethylbenzimidazole + H+ (R04148, EC 2.4.2.21). Catalysed by nicotinate-nucleotide--dimethylbenzimidazole phosphoribosyltransferase: MTP03_30610.
Step 7: N1-(5-Phospho-alpha-D-ribosyl)-5,6-dimethylbenzimidazole => alpha-Ribazole. N1-(5-Phospho-alpha-D-ribosyl)-5,6-dimethylbenzimidazole + H2O <=> alpha-Ribazole + Orthophosphate (R04594, EC 3.1.3.73). Catalysed by ribonuclease H / adenosylcobalamin/alpha-ribazole phosphatase: MTP03_31120.
Step 8: Adenosine-GDP-cobinamide + alpha-Ribazole => Cobamide coenzyme. Reaction R05223. No gene is listed for this step.

Heme biosynthesis, plants and bacteria, glutamate => heme (module M00121, partly present)
Step 1: L-Glutamate => L-Glutamyl-tRNA(Glu). tRNA(Glu) + L-Glutamate + ATP <=> L-Glutamyl-tRNA(Glu) + Diphosphate + AMP (R05578, EC 6.1.1.17). Catalysed by glutamyl-tRNA synthetase: gltX_1 (MTP03_32920), gltX_2 (MTP03_45470).
Step 2: L-Glutamyl-tRNA(Glu) => (S)-4-Amino-5-oxopentanoate. Reaction R04109 (hemA), as in step 1 of module M00846.
Step 3: (S)-4-Amino-5-oxopentanoate => 5-Aminolevulinate. Reaction R02272 (hemL), as in step 2 of module M00846.
Step 4: 5-Aminolevulinate => Porphobilinogen. Reaction R00036 (hemB), as in step 3 of module M00846.
Step 5: Porphobilinogen => Hydroxymethylbilane. Reaction R00084 (hemC), as in step 4 of module M00846.
Step 6: Hydroxymethylbilane => Uroporphyrinogen III. Reaction R03165 (MTP03_15550, hemD), as in step 5 of module M00846.
Step 7: Uroporphyrinogen III => Coproporphyrinogen III. Reaction R03197. No gene is listed for this step.
Step 8: Coproporphyrinogen III => Protoporphyrinogen IX. Reaction R03220 or R06895. No gene is listed for this step.
Step 9: Protoporphyrinogen IX => Protoporphyrin. Protoporphyrinogen IX + 3 Oxygen <=> Protoporphyrin + 3 Hydrogen peroxide (R03222, EC 1.3.3.4). Catalysed by protoporphyrinogen/coproporphyrinogen III oxidase: hemY (MTP03_20900).
Step 10: Protoporphyrin => Heme. Protoporphyrin + Fe2+ <=> Heme + 2 H+ (R00310, EC 4.98.1.1). Catalysed by protoporphyrin/coproporphyrin ferrochelatase: hemH (MTP03_23400).

Heme biosynthesis, bacteria, glutamyl-tRNA => coproporphyrin III => heme (module M00926, partly present)
Step 1: L-Glutamyl-tRNA(Glu) => (S)-4-Amino-5-oxopentanoate. Reaction R04109 (hemA), as in step 1 of module M00846.
Step 2: (S)-4-Amino-5-oxopentanoate => 5-Aminolevulinate. Reaction R02272 (hemL), as in step 2 of module M00846.
Step 3: 5-Aminolevulinate => Porphobilinogen. Reaction R00036 (hemB), as in step 3 of module M00846.
Step 4: Porphobilinogen => Hydroxymethylbilane. Reaction R00084 (hemC), as in step 4 of module M00846.
Step 5: Hydroxymethylbilane => Uroporphyrinogen III. Reaction R03165 (MTP03_15550, hemD), as in step 5 of module M00846.
Step 6: Uroporphyrinogen III => Coproporphyrinogen III. Reaction R03197. No gene is listed for this step.
Step 7: Coproporphyrinogen III => Coproporphyrin III. Coproporphyrinogen III + 3 Oxygen <=> Coproporphyrin III + 3 Hydrogen peroxide (R04178, EC 1.3.3.15). Catalysed by protoporphyrinogen/coproporphyrinogen III oxidase: hemY.
Step 8: Coproporphyrin III => Fe-coproporphyrin III. Fe-coproporphyrin III + 2 H+ <=> Coproporphyrin III + Fe2+ (R11329, EC 4.99.1.9). Catalysed by protoporphyrin/coproporphyrin ferrochelatase: hemH.
Step 9: Fe-coproporphyrin III => Heme. Fe-coproporphyrin III + 2 Hydrogen peroxide <=> Heme + 2 CO2 + 4 H2O (R11522, EC 1.3.98.5). Catalysed by hydrogen peroxide-dependent heme synthase: MTP03_20910.

Further reactions
  Cobalt-sirohydrochlorin => Cobalt-factor III. Cobalt-sirohydrochlorin + S-Adenosyl-L-methionine <=> Cobalt-factor III + S-Adenosyl-L-homocysteine (R05808, EC 2.1.1.151). Catalysed by precorrin-2 C20-methyltransferase / precorrin-3B C17-methyltransferase: MTP03_24820.
  Cobalt-precorrin 4 => Cobalt-precorrin 5A. Cobalt-precorrin 4 + S-Adenosyl-L-methionine <=> Cobalt-precorrin 5A + S-Adenosyl-L-homocysteine (R05810, EC 2.1.1.271). Catalysed by precorrin-4/cobalt-precorrin-4 C11-methyltransferase: cobM.
  Cobalt-precorrin 6 => Cobalt-dihydro-precorrin 6. Cobalt-precorrin 6 + NADH + H+ <=> Cobalt-dihydro-precorrin 6 + NAD+ (R05812, EC 1.3.1.106). Catalysed by precorrin-6A/cobalt-precorrin-6A reductase: MTP03_24740.
  Cobalt-dihydro-precorrin 6 => Cobalt-precorrin 7. Cobalt-dihydro-precorrin 6 + S-Adenosyl-L-methionine <=> Cobalt-precorrin 7 + S-Adenosyl-L-homocysteine + CO2 (R07774, EC 2.1.1.196). Catalysed by precorrin-6B C5,15-methyltransferase / cobalt-precorrin-6B C5,C15-methyltransferase: MTP03_24720.
  Cobalt-precorrin 7 => Cobalt-precorrin 8. Cobalt-precorrin 7 + S-Adenosyl-L-methionine <=> Cobalt-precorrin 8 + S-Adenosyl-L-homocysteine (R07775, EC 2.1.1.289). Catalysed by precorrin-6B C5,15-methyltransferase / cobalt-precorrin-6B C5,C15-methyltransferase: MTP03_24720.
  Cobalt-precorrin 8 <=> Cobyrinate (R05814, EC 5.4.99.60). Catalysed by precorrin-8X/cobalt-precorrin-8 methylmutase: MTP03_24830.
  Cobyrinate => Cob(II)yrinate a,c diamide. Cobyrinate + 2 L-Glutamine + 2 ATP + 2 H2O <=> Cob(II)yrinate a,c diamide + 2 L-Glutamate + 2 ADP + 2 Orthophosphate (R05815, EC 6.3.5.11). Catalysed by cobyrinic acid a,c-diamide synthase: MTP03_18640.
  Cob(I)yrinate a,c diamide => Adenosyl cobyrinate a,c diamide. Cob(I)yrinate a,c diamide + ATP <=> Adenosyl cobyrinate a,c diamide + Triphosphate (R05220, EC 2.5.1.17). Catalysed by cob(I)alamin adenosyltransferase: MTP03_13170; cob(I)alamin adenosyltransferase: cobO.
  Protoporphyrin => Magnesium protoporphyrin. ATP + Protoporphyrin + Magnesium cation + H2O <=> ADP + Orthophosphate + Magnesium protoporphyrin + 2 H+ (R03877, EC 6.6.1.1). Catalysed by magnesium chelatase subunit D: MTP03_18610; magnesium chelatase subunit I: MTP03_08810.
  Biliverdin => Bilirubin. Bilirubin + Oxidised coenzyme F420-(gamma-Glu)n <=> Biliverdin + Reduced coenzyme F420-(gamma-Glu)n (R12481, EC 1.3.98.-). Catalysed by F420H(2)-dependent biliverdin reductase: MTP03_24690.
  Heme => Heme O. Heme + H2O + trans,trans-Farnesyl diphosphate <=> Heme O + Diphosphate (R07411, EC 2.5.1.141). Catalysed by heme o synthase: MTP03_28420.
  Heme O => Heme A. Heme O + H2O + 2 Acceptor <=> Heme A + 2 Reduced acceptor (R07412, EC 1.17.99.9). Catalysed by heme a synthase: MTP03_28360.
  Heme => Biliverdin-IX-delta + Fe2+. Heme + 3 Reduced acceptor + 3 Oxygen <=> Biliverdin-IX-delta + CO + Fe2+ + 3 Acceptor + 3 H2O (R11816, EC 1.14.99.58). Catalysed by heme oxygenase (biliverdin-IX-beta and delta-forming): MTP03_08030.
  Heme => Biliverdin-IX-beta + Fe2+. Heme + 3 Reduced acceptor + 3 Oxygen <=> Biliverdin-IX-beta + CO + Fe2+ + 3 Acceptor + 3 H2O (R11817, EC 1.14.99.58). Catalysed by heme oxygenase (biliverdin-IX-beta and delta-forming): MTP03_08030.
  Cob(I)alamin => Cobamide coenzyme. ATP + Cob(I)alamin <=> Triphosphate + Cobamide coenzyme (R01492, EC 2.5.1.17). Catalysed by cob(I)alamin adenosyltransferase: MTP03_13170; cob(I)alamin adenosyltransferase: cobO.
  Cobinamide => Adenosyl cobinamide. ATP + Cobinamide <=> Triphosphate + Adenosyl cobinamide (R07268, EC 2.5.1.17). Catalysed by cob(I)alamin adenosyltransferase: MTP03_13170; cob(I)alamin adenosyltransferase: cobO.

Modules complete in this genome
  Siroheme biosynthesis, glutamyl-tRNA => siroheme (M00846)
